Organism: Fragaria vesca
Source: MapMan bin assignment (PLAZA 5.0)

Genes assigned to this bin (10):
FvH4_1g01720 FvH4_2g28300 FvH4_2g32400 FvH4_3g01400 FvH4_3g04270 FvH4_4g26090 FvH4_5g01260 FvH4_5g05530 FvH4_6g07460 FvH4_6g42570

MapMan bin: RNA biosynthesis > transcriptional regulation > Homeobox  transcription factor superfamily > transcription factor (KNOX)
Identifier: 15.5.3.4
Parent bin: RNA biosynthesis > transcriptional regulation > Homeobox  transcription factor superfamily
